Clusters of the STRING functional association network
Organism: Acinetobacter calcoaceticus
Each line gives the genes, then the name.

dusC, AQZ80799.1, dusB, AQZ83852.1, AQZ82635.1 -> DUS-like, FMN-binding domain, and External side of cell outer membrane
AQZ82346.1, prmA, AQZ82348.1, AQZ82349.1, AQZ82753.1 -> Mixed, incl. DNA binding HTH domain, Fis-type, and tRNA dihydrouridine synthesis
AQZ82810.1, AQZ82812.1, BUM88_14990, AQZ82814.1, AQZ82815.1 -> Mixed, incl. 50S ribosomal protein L30e-like, and Sigma-70, region 4
AQZ80168.1, BUM88_02750, dusA, AQZ80628.1, AQZ80629.1, AQZ80630.1, AQZ80631.1, pntA, pntB, nadA, nadE, AQZ80934.1, AQZ80935.1, AQZ81033.1, AQZ81127.1, AQZ81346.1, AQZ81347.1, AQZ83757.1, AQZ81414.1, AQZ81636.1, AQZ81697.1, cysQ, AQZ81699.1, AQZ81917.1, AQZ81918.1, AQZ83815.1, AQZ82137.1, AQZ82516.1, AQZ82779.1, AQZ83866.1, psd, AQZ83536.1, pncB, dtd, AQZ83573.1 -> Mixed, incl. Nicotinate and nicotinamide metabolism, and tRNA-binding
AQZ80168.1, AQZ80631.1, pntA, pntB, nadA, nadE, AQZ80934.1, AQZ80935.1, AQZ81033.1, AQZ81127.1, AQZ81414.1, AQZ81636.1, AQZ81697.1, cysQ, AQZ81699.1, AQZ81917.1, AQZ81918.1, AQZ83815.1, AQZ82137.1, AQZ82516.1, AQZ82779.1, AQZ83866.1, psd, AQZ83536.1, pncB, dtd, AQZ83573.1 -> Nicotinate and nicotinamide metabolism, and Zymogen
AQZ80168.1, AQZ80631.1, pntA, pntB, nadA, nadE, AQZ80934.1, AQZ80935.1, AQZ81033.1, AQZ81127.1, AQZ81414.1, AQZ81636.1, AQZ81917.1, AQZ81918.1, AQZ82516.1, AQZ82779.1, AQZ83866.1, psd, AQZ83536.1, pncB, dtd, AQZ83573.1 -> Nicotinate and nicotinamide metabolism, and Zymogen
AQZ80631.1, pntA, pntB, nadE, AQZ81033.1, AQZ81127.1, AQZ81414.1, AQZ81636.1, AQZ81918.1, AQZ82516.1, AQZ83866.1, psd, AQZ83536.1, pncB, dtd, AQZ83573.1 -> Nicotinate and nicotinamide metabolism
AQZ80631.1, pntA, pntB, nadE, AQZ81636.1, AQZ82516.1, AQZ83866.1 -> Mixed, incl. NAD(P)+ transhydrogenase activity, and NAD synthase
psd, AQZ83536.1, pncB, dtd, AQZ83573.1 -> Mixed, incl. Zymogen, and Nicotinate phosphoribosyltransferase activity
AQZ80168.1, nadA, AQZ80934.1, AQZ80935.1, AQZ81917.1, AQZ82779.1 -> Mixed, incl. Quinolinate metabolic process, and Nucleoside transport
AQZ81697.1, cysQ, AQZ81699.1, AQZ83815.1, AQZ82137.1 -> Mixed, incl. Single-stranded RNA binding, and Inositol monophosphatase-like
BUM88_02750, dusA, AQZ80628.1, AQZ80629.1, AQZ80630.1 -> Mixed, incl. DUS-like, FMN-binding domain, and RutC-like superfamily
AQZ80328.1, AQZ80329.1, lpxL, AQZ80531.1, AQZ80532.1, exbD_4, lptE, AQZ80835.1, bamD, bamE, lpxL-2, AQZ81206.1, AQZ81207.1, AQZ81208.1, lptA, lptB, lptD, lpxK, kdsB, AQZ81686.1, AQZ81687.1, AQZ81688.1, AQZ81689.1, AQZ83779.1, lpxB, AQZ81885.1, AQZ81886.1, AQZ81887.1, kdsA, AQZ82140.1, lpxA, fabZ, lpxD, bamA, lpxH, AQZ83846.1, AQZ83868.1, tolQ, tolR, AQZ82807.1, tolB, pal, AQZ82824.1, lolD, AQZ82827.1, lolA, AQZ83081.1, AQZ83082.1, AQZ83470.1, lpxC, AQZ83926.1, AQZ83620.1 -> Lipopolysaccharide biosynthesis, and Macromolecule localization
AQZ80328.1, AQZ80329.1, lpxL, lptE, AQZ80835.1, bamD, bamE, lpxL-2, AQZ81206.1, AQZ81207.1, AQZ81208.1, lptA, lptB, lptD, lpxK, kdsB, lpxB, kdsA, lpxA, fabZ, lpxD, bamA, lpxH, AQZ82824.1, lolD, AQZ82827.1, lolA, AQZ83470.1, lpxC, AQZ83926.1 -> Lipopolysaccharide biosynthesis, and Membrane assembly
lpxL, lpxL-2, lpxK, lpxB, lpxA, fabZ, lpxD, lpxH, AQZ82824.1, AQZ83470.1, lpxC -> Lipooligosaccharide metabolic process
lpxB, lpxA, fabZ, lpxD, lpxH, lpxC -> Lipid A biosynthesis
lpxL, lpxL-2, lpxK, AQZ82824.1, AQZ83470.1 -> Kdo2-lipid A metabolic process, and Lipopolysaccharide core region metabolic process
AQZ80328.1, AQZ80329.1, lptE, bamD, bamE, AQZ81208.1, lptA, lptB, lptD, bamA, AQZ83926.1 -> Membrane assembly, and Permease LptG/LptF-related
lptE, bamD, bamE, lptD, bamA, AQZ83926.1 -> Membrane assembly
AQZ80328.1, AQZ80329.1, AQZ81208.1, lptA, lptB -> Lipopolysaccharide transport
rplP, rpsC, rplB, rplD, rplC -> Mixed, incl. K Homology domain, type 2, and Methylation
AQZ80531.1, AQZ80532.1, exbD_4, AQZ81686.1, AQZ81687.1, AQZ81688.1, AQZ81689.1, AQZ83779.1, AQZ81885.1, AQZ81886.1, AQZ81887.1, AQZ82140.1, AQZ83846.1, AQZ83868.1, tolQ, tolR, AQZ82807.1, tolB, pal, AQZ83081.1, AQZ83082.1, AQZ83620.1 -> Mixed, incl. Biopolymer transport protein ExbD/TolR, and MotA/TolQ/ExbB proton channel
AQZ80531.1, AQZ80532.1, exbD_4, AQZ81686.1, AQZ81687.1, AQZ81688.1, AQZ81689.1, AQZ83779.1, AQZ81885.1, AQZ81886.1, AQZ81887.1, AQZ83868.1, tolQ, tolR, AQZ82807.1, tolB, pal -> Mixed, incl. Biopolymer transport protein ExbD/TolR, and MotA/TolQ/ExbB proton channel
AQZ80531.1, AQZ80532.1, exbD_4, AQZ81686.1, AQZ81687.1, AQZ81688.1, AQZ81689.1, AQZ83779.1, AQZ81885.1, AQZ81886.1, AQZ81887.1 -> Biopolymer transport protein ExbD/TolR, and TonB, C-terminal
AQZ81686.1, AQZ81687.1, AQZ81688.1, AQZ81689.1, AQZ83779.1 -> Biopolymer transport protein ExbD/TolR, and Iron ion transmembrane transporter activity
tolQ, tolR, AQZ82807.1, tolB, pal -> Bacteriocin transport, and Protein domain specific binding
surA, AQZ81653.1, AQZ81654.1, rsmG, soj_1, AQZ81657.1, AQZ81658.1, AQZ81659.1, msbA, AQZ81664.1, AQZ81665.1, AQZ81666.1, AQZ81667.1, AQZ81668.1, AQZ81669.1, AQZ81670.1, ung, AQZ81673.1, tadA, AQZ81675.1 -> Mixed, incl. Pilin-like, and Peptidoglycan turnover
surA, AQZ81653.1, AQZ81654.1, rsmG, soj_1, AQZ81657.1, AQZ81658.1, AQZ81659.1, msbA, AQZ81664.1, AQZ81665.1 -> Mixed, incl. Peptidoglycan turnover, and Peptide binding
AQZ81658.1, AQZ81659.1, msbA, AQZ81664.1, AQZ81665.1 -> Mixed, incl. TatD related DNase, and cyclic-di-GMP binding
AQZ81666.1, AQZ81667.1, AQZ81668.1, AQZ81669.1, AQZ81670.1 -> Pilin-like
AQZ80683.1, AQZ80684.1, AQZ80685.1, AQZ80686.1, AQZ80687.1, AQZ80688.1, AQZ83240.1, AQZ83909.1, AQZ83241.1, AQZ83242.1, AQZ83243.1, AQZ83244.1 -> Mixed, incl. Phospholipid transport, and Anti-sigma factor antagonist activity
AQZ83240.1, AQZ83909.1, AQZ83241.1, AQZ83242.1, AQZ83243.1 -> Phospholipid transport
AQZ80683.1, AQZ80684.1, AQZ80685.1, AQZ80686.1, AQZ80687.1, AQZ80688.1 -> Mixed, incl. Nitrilase activity, and Transcription regulators MarR/SlyA-like
AQZ80221.1, AQZ80222.1, AQZ80239.1, AQZ80240.1, AQZ80241.1, AQZ80242.1, AQZ80243.1, AQZ80244.1, AQZ83661.1, AQZ80551.1, AQZ80552.1, AQZ80598.1, AQZ83713.1, AQZ80905.1, AQZ83714.1, AQZ80969.1, AQZ81040.1, AQZ81258.1, AQZ81259.1, AQZ81260.1, AQZ81725.1, AQZ81732.1, AQZ81733.1, AQZ83784.1, AQZ83785.1, AQZ81734.1, AQZ81788.1, AQZ81803.1, AQZ81825.1, AQZ81826.1, AQZ81827.1, AQZ81828.1, AQZ81829.1, AQZ81830.1, AQZ81831.1, AQZ81832.1, AQZ81833.1, AQZ81834.1, entE, AQZ81836.1, AQZ81838.1, AQZ81874.1, AQZ81889.1, AQZ81890.1, AQZ81931.1, AQZ81932.1, AQZ81933.1, AQZ81934.1, AQZ81935.1, AQZ83811.1, AQZ82094.1, AQZ82156.1, AQZ82250.1, AQZ82251.1, AQZ82462.1, AQZ82606.1, AQZ82863.1, AQZ83892.1, AQZ83481.1, AQZ83922.1 -> Mixed, incl. Iron ion transport, and Secondary metabolite biosynthetic process
AQZ80221.1, AQZ80222.1, AQZ80239.1, AQZ80240.1, AQZ80241.1, AQZ80242.1, AQZ80243.1, AQZ80244.1, AQZ83661.1, AQZ80551.1, AQZ80552.1, AQZ80598.1, AQZ83713.1, AQZ80905.1, AQZ83714.1, AQZ80969.1, AQZ81040.1, AQZ81258.1, AQZ81259.1, AQZ81260.1, AQZ81725.1, AQZ81732.1, AQZ81733.1, AQZ83784.1, AQZ83785.1, AQZ81734.1, AQZ81788.1, AQZ81803.1, AQZ81828.1, AQZ81829.1, AQZ81830.1, AQZ81831.1, AQZ81832.1, AQZ81833.1, AQZ81834.1, entE, AQZ81836.1, AQZ81838.1, AQZ81874.1, AQZ81889.1, AQZ81890.1, AQZ83811.1, AQZ82094.1, AQZ82156.1, AQZ82462.1, AQZ82606.1, AQZ82863.1, AQZ83892.1, AQZ83481.1, AQZ83922.1 -> Mixed, incl. TonB-dependent receptor-like, beta-barrel domain superfamily, and Biosynthesis of siderophore group nonribosomal peptides
AQZ80221.1, AQZ80222.1, AQZ80551.1, AQZ80552.1, AQZ83713.1, AQZ80905.1, AQZ83714.1, AQZ80969.1, AQZ81040.1, AQZ81258.1, AQZ81259.1, AQZ81260.1, AQZ81725.1, AQZ81732.1, AQZ81733.1, AQZ83784.1, AQZ83785.1, AQZ81734.1, AQZ81788.1, AQZ81803.1, AQZ81838.1, AQZ81874.1, AQZ81889.1, AQZ81890.1, AQZ83811.1, AQZ82094.1, AQZ82156.1, AQZ83892.1, AQZ83481.1, AQZ83922.1 -> TonB-dependent receptor-like, beta-barrel domain superfamily, and FecR protein
AQZ80551.1, AQZ80552.1, AQZ83713.1, AQZ80905.1, AQZ83714.1, AQZ80969.1, AQZ81258.1, AQZ81259.1, AQZ81260.1, AQZ81725.1, AQZ81788.1, AQZ81838.1, AQZ81874.1, AQZ81889.1, AQZ81890.1, AQZ83811.1, AQZ82094.1, AQZ83892.1, AQZ83481.1, AQZ83922.1 -> TonB-dependent receptor-like, beta-barrel domain superfamily, and FecR protein
AQZ83713.1, AQZ80905.1, AQZ83714.1, AQZ81258.1, AQZ81259.1, AQZ81260.1, AQZ81788.1, AQZ81874.1, AQZ81889.1, AQZ81890.1, AQZ83922.1 -> TonB-dependent receptor-like, beta-barrel domain superfamily, and FecR protein
AQZ83713.1, AQZ80905.1, AQZ83714.1, AQZ81258.1, AQZ81259.1, AQZ81260.1 -> FecR protein, and Sigma-70, region 4
AQZ81788.1, AQZ81874.1, AQZ81889.1, AQZ81890.1, AQZ83922.1 -> TonB-dependent receptor-like, beta-barrel domain superfamily
